Pathway: Sulfur metabolism - Hermetia illucens (black soldier fly)
KEGG pathway his00920
Organism: Hermetia illucens (black soldier fly) (Eukaryotes > Animals > Insects > Diptera)
Projected from a reference pathway through KEGG orthologs, so not all of it need apply to this organism.
Class: Metabolism > Energy metabolism

[Reactions]
Sulfate <=> Adenylyl sulfate. ATP + Sulfate <=> Diphosphate + Adenylyl sulfate (R00529, EC 2.7.7.4). Catalysed by 3'-phosphoadenosine 5'-phosphosulfate synthase: Papss (119648976).
Adenylyl sulfate => 3'-Phosphoadenylyl sulfate. ATP + Adenylyl sulfate <=> ADP + 3'-Phosphoadenylyl sulfate (R00509, EC 2.7.1.25). Catalysed by 3'-phosphoadenosine 5'-phosphosulfate synthase: Papss.
3'-Phosphoadenylyl sulfate => Adenylyl sulfate. 3'-Phosphoadenylyl sulfate + H2O <=> Adenylyl sulfate + Orthophosphate (R00508, EC 3.1.3.7). Catalysed by 3'(2'), 5'-bisphosphate nucleotidase: 119651148; Golgi-resident PAP phosphatase: 119656673.
Sulfite => Sulfate. Sulfite + Oxygen + H2O <=> Sulfate + Hydrogen peroxide (R00533, EC 1.8.3.1). Catalysed by sulfite oxidase: shop (119653796).
Hydrogen sulfide => S-Sulfanylglutathione. Hydrogen sulfide + Glutathione + Quinone <=> S-Sulfanylglutathione + Hydroquinone (R11929, EC 1.8.5.8). Catalysed by eukaryotic sulfide quinone oxidoreductase: Sqor (119649094).
S-Sulfanylglutathione => Sulfite. S-Sulfanylglutathione + Oxygen + H2O <=> Glutathione + Sulfite (R08678, EC 1.13.11.18). Catalysed by sulfur dioxygenase: 119649941, 119655921.
Methanethiol => Hydrogen sulfide. Methanethiol + Oxygen + H2O <=> Hydrogen sulfide + Formaldehyde + Hydrogen peroxide (R01851, EC 1.8.3.4). Catalysed by methanethiol oxidase: 119649358, 119649562.
Thiosulfate => Sulfite. Thiosulfate + Cyanide ion <=> Sulfite + Thiocyanate (R01931, EC 2.8.1.1). Catalysed by thiosulfate/3-mercaptopyruvate sulfurtransferase: 119649311.
